MapMan bin: Protein modification > phosphorylation > protein kinase (ULK)
Species: Schrenkiella parvula
Database: MapMan bin assignment (PLAZA 5.0)
Identifier: 18.4.17
Parent bin: Protein modification > phosphorylation

Genes assigned to this bin (4):
- Sp1g37070
- Sp5g01390
- Sp5g08470
- Sp6g25640
